RNA degradation - Bartonella bacilliformis
KEGG pathway bbk03018
Organism: Bartonella bacilliformis (Prokaryotes > Bacteria > Alphaproteobacteria > Bartonella)
Projected from a reference pathway through KEGG orthologs, so not all of it need apply to this organism.
Class: Genetic Information Processing > Folding, sorting and degradation

## Genes
- nudH (BARBAKC583_0325): (Di)nucleoside polyphosphate hydrolase [K08311; EC 3.6.1.-]
- eno (BARBAKC583_0532): phosphopyruvate hydratase [K01689; EC 4.2.1.11]
- pnp (BARBAKC583_1258): polyribonucleotide nucleotidyltransferase [K00962; EC 2.7.7.8]
- BARBAKC583_0874: DEAD/DEAH box helicase domain/helicase conserved C-terminal domain protein [K11927; EC 5.6.2.7]
- rnr (BARBAKC583_0844): ribonuclease R [K12573; EC 3.1.13.1]
- rho (BARBAKC583_0009): transcription termination factor Rho [K03628]
- BARBAKC583_0793: putative RNA-metabolising metallo-beta-lactamase [K12574; EC 3.1.-.-]
- dnaK (BARBAKC583_1328): chaperone protein DnaK [K04043]
- groL (BARBAKC583_1172): chaperonin GroL [K04077; EC 5.6.1.7]
- hfq (BARBAKC583_0624): RNA chaperone Hfq [K03666]
- trnT (BARBAKC583_1006): tRNA-nucleotidyltransferase [K00970; EC 2.7.7.19]
